Glutathione biosynthesis in Candidozyma duobushaemuli

Class: Sulfur metabolism. Proteins placed by automatic annotation (unreviewed entries).

Sub-pathway: glutathione from L-cysteine and L-glutamate
Step 1 of 2: glutamate--cysteine ligase (EC 6.3.2.2). Genes: CXQ87_000067 (A0A2V1AHX3)
  L-cysteine + L-glutamate + ATP = gamma-L-glutamyl-L-cysteine + ADP + phosphate + H(+) [RHEA:13285]
Step 2 of 2: glutathione synthase (EC 6.3.2.3). Genes: CXQ87_002589 (A0A2V1A9U6)
  gamma-L-glutamyl-L-cysteine + glycine + ATP = glutathione + ADP + phosphate + H(+) [RHEA:13557]
